# Coenzyme metabolism > chlorophyll metabolism > chlorophyll catabolism > PAO-phyllobilin pathway > magnesium dechelatase (SGR)

Organism: Lolium perenne
Source: MapMan bin assignment (PLAZA 5.0)

Genes assigned to this bin (1):
- V3.Lp_chr5_0G17190

Identifier: 7.13.2.5.1
Parent bin: Coenzyme metabolism > chlorophyll metabolism > chlorophyll catabolism > PAO-phyllobilin pathway
